RNA processing > pre-RNA splicing > spliceosome assembly and disassembly > Intron-Lariat Spliceosome (ILS) complex > component STIPL
Glycine max, MapMan bin assignment (MapMan store resource 533)

Identifier: 16.1.5.3.2
Parent bin: RNA processing > pre-RNA splicing > spliceosome assembly and disassembly > Intron-Lariat Spliceosome (ILS) complex

Genes assigned to this bin (3):
- glyma.18g031900
- LOC100781621 (septin and tuftelin-interacting protein 1 homolog 1)
- LOC100783256 (septin and tuftelin-interacting protein 1 homolog 1)
